AMP biosynthesis via salvage pathway in Kutzneria buriramensis

Class: Purine metabolism. Proteins placed by automatic annotation (unreviewed entries).

Sub-pathway: AMP from ADP
Step 1 of 1: adenylate kinase (EC 2.7.4.3). Genes: adk (BCF44_101541, A0A3E0IA25)
  AMP + ATP = 2 ADP [RHEA:12973]

Sub-pathway: AMP from adenine
Step 1 of 1: adenine phosphoribosyltransferase (EC 2.4.2.7). Genes: apt (BCF44_108117, A0A3E0HGH8)
  AMP + diphosphate = 5-phospho-alpha-D-ribose 1-diphosphate + adenine [RHEA:16609]
